L-lysine degradation via saccharopine pathway in Paraglaciecola polaris LMG 21857

Class: Amino-acid degradation. Proteins placed by automatic annotation (unreviewed entries).

Sub-pathway: glutaryl-CoA from L-lysine
Step 6 of 6: dihydrolipoyllysine-residue succinyltransferase (EC 2.3.1.61). Genes: sucB (GPLA_1008, K6YGR2)
  N(6)-[(R)-dihydrolipoyl]-L-lysyl-[protein] + succinyl-CoA = N(6)-[(R)-S(8)-succinyldihydrolipoyl]-L-lysyl-[protein] + CoA [RHEA:15213]
